DNA damage response > homologous recombination repair (HR) > Smc5-Smc6 complex > NSE5-NSE6 subcomplex > component NSE5
Brassica napus, MapMan bin assignment (PLAZA 5.0)

Identifier: 14.3.6.3.1
Parent bin: DNA damage response > homologous recombination repair (HR) > Smc5-Smc6 complex > NSE5-NSE6 subcomplex

Genes assigned to this bin (2):
- A07p18660
- C04p23380
